Organism: Solanum lycopersicum
Source: MapMan bin assignment (PLAZA 5.0)

Subgroup 1 (83):
CRF4, CRF5, CRF6, CRF7, EREB, ERF-A1, ERF-A2, ERF-A4, ERF-A5, ERF-B12, ERF-B4, ERF-B5, ERF-C10, ERF-C3, ERF-C7, ERF-C8, ERF-C9, ERF-D1, ERF-D2, ERF-D3, ERF-D4, ERF-D5, ERF-D8, ERF-D9, ERF-E5,
ERF-F3, ERF-F4, ERF-F6, ERF-F7, ERF-F8, ERF-H1, ERF-H18, ERF-H19, ERF-H2, ERF-H3, ERF-J1, ERF-J2, ERF2, ERF3, ERF36, ERF4, ERF52, ERF6, ERF7, ERF84, JERF1, JERF3, JRE1, JRE2, JRE6,
LFS, LOC101245636, LOC101246862, LOC101248529, LOC101251748, LOC101252516, LOC101259143, LOC101260767, LOC101261069, LOC101261887, LOC101262522, LOC101264747, LOC101267105, LOC606712, PTI5, PTI6, Solyc01g005630.3, Solyc01g008890.4, Solyc01g090370.3, Solyc02g077360.1, Solyc02g077840.2, Solyc03g005510.2, Solyc03g093560.1, Solyc03g118190.4, Solyc03g119580.1,
Solyc03g119800.3, Solyc05g009250.1, Solyc05g052040.1, Solyc05g052050.1, Solyc08g078190.2, Solyc10g050960.3, Solyc10g080650.3, Solyc12g009490.3

Subgroup 2 (42):
- ERF-H7 (ethylene response factor H.7)
- Solyc04g054910.4
- LOC104648613 (dehydration-responsive element-binding protein 1E-like)
- LOC101256347 (ethylene-responsive transcription factor ERF022-like)
- Solyc03g095977.1
- ERF-H13 (ethylene response factor H.13)
- LOC101263186 (dehydration-responsive element-binding protein 1A)
- Solyc10g080310.3
- Solyc08g078410.2
- LOC101246474 (ethylene-responsive transcription factor ERF062)
- Solyc12g056980.1
- Solyc08g078420.2
- LOC101264838 (ethylene-responsive transcription factor ERF054)
- LOC101266387 (ethylene-responsive transcription factor ERF021)
- Solyc05g052410.3
- LOC101246953 (dehydration-responsive element-binding protein 1F-like)
- Solyc08g082210.4
- LOC101268109 (ethylene-responsive transcription factor ERF025-like)
- LOC101268766 (ethylene-responsive transcription factor ERF016-like)
- ERF-H5 (ethylene-responsive transcription factor 4)
- DREB1 (dehydration responsive element binding protein 1)
- CBF1 (C-repeat-binding factor-1)
- ERF-H8 (ethylene response factor H.8)
- LOC101246344 (dehydration-responsive element-binding protein 2D-like)
- LOC101257505 (ethylene-responsive transcription factor ERF020-like)
- Solyc10g076370.3
- LOC101245414 (ethylene-responsive transcription factor ERF024)
- LOC101268444 (uncharacterized LOC101268444)
- LOC101258880 (ethylene-responsive transcription factor ERF061)
- Solyc12g044390.3
- DREB2 (dehydration responsive element binding protein)
- Solyc04g078640.3
- Solyc04g050750.2
- DREB3 (dehydration-responsive element binding protein 3)
- Solyc01g090560.4
- LOC101253257 (ethylene-responsive transcription factor ERF017)
- Solyc02g093130.3
- LOC101262848 (ethylene-responsive transcription factor ERF024-like)
- Solyc03g095973.1
- ERF-H6 (ethylene response factor H.6)
- LOC109119806 (dehydration-responsive element-binding protein 1A)
- ERF-H9 (ethylene response factor H.9)

Subgroup 3 (23):
ANT, AP2a, AP2b, AP2c, AP2e, LIA, LOC101244632, LOC101248536, LOC101250281, LOC101252772, LOC101253986, LOC101257035, LOC101259280, LOC101259843, LOC138349168, Solyc01g096860.3, Solyc02g030210.4, Solyc06g068570.4, Solyc07g018290.4, Solyc08g076380.3, Solyc10g084340.2, Solyc11g061750.2, Solyc11g072600.3

Subgroup 4 (1):
- LOC101250625 (ethylene-responsive transcription factor-like protein At4g13040)

Subgroup 5 (3):
LOC104646413, RAV2, Solyc04g007000.2

MapMan bin: RNA biosynthesis > transcriptional regulation > AP2/ERF  transcription factor superfamily
Identifier: 15.5.7
Parent bin: RNA biosynthesis > transcriptional regulation
Child terms with annotated genes: RNA biosynthesis > transcriptional regulation > AP2/ERF  transcription factor superfamily > transcription factor (ERF) (83); RNA biosynthesis > transcriptional regulation > AP2/ERF  transcription factor superfamily > transcription factor (DREB) (42); RNA biosynthesis > transcriptional regulation > AP2/ERF  transcription factor superfamily > transcription factor (AP2) (23); RNA biosynthesis > transcriptional regulation > AP2/ERF  transcription factor superfamily > transcription factor (APD1) (1); RNA biosynthesis > transcriptional regulation > AP2/ERF  transcription factor superfamily > transcription factor (AP2-RAV) (3)
